Xylene degradation - Pseudomonas palleroniana
KEGG pathway ppae00622
Organism: Pseudomonas palleroniana (Prokaryotes > Bacteria > other Gammaproteobacteria > Pseudomonas)
The steps and any description are KEGG's general ones. This genome's genes are matched to them by orthology.
Class: Metabolism > Xenobiotics biodegradation and metabolism

[Reactions]
* p-Tolualdehyde => Toluate. p-Tolualdehyde + NADP+ + H2O <=> Toluate + NADPH + H+ (R05289, EC 1.2.1.28). Catalysed by benzaldehyde dehydrogenase (NAD): LDL65_24235.
* 2-Methylbenzaldehyde => o-Toluate. 2-Methylbenzaldehyde + NADP+ + H2O <=> o-Toluate + NADPH + H+ (R05663, EC 1.2.1.28). Catalysed by benzaldehyde dehydrogenase (NAD): LDL65_24235.
* 3-Methylbenzaldehyde => m-Methylbenzoate. 3-Methylbenzaldehyde + NADP+ + H2O <=> m-Methylbenzoate + NADPH + H+ (R05664, EC 1.2.1.28). Catalysed by benzaldehyde dehydrogenase (NAD): LDL65_24235.
